phaeogem Pelvetia canaliculata: L-dopa and L-dopachrome biosynthesis
Organism: Pelvetia canaliculata
3 reactions and 3 genes.

- L-tyrosine + dioxygen -> dopaquinone + H2O in the cytosol. L-Tyrosine,L-dopa:oxygen oxidoreductase, encoded by (P_canaliculata_contig4470_16765_1 and P_canaliculata_contig8332_22133_1) or (P_canaliculata_contig301_13540_1).
- dopaquinone + leucodopachrome -> L-dopachrome + L-dopa in the cytosol. rxn02609, no gene assigned.
- dopaquinone -> H+ + leucodopachrome in the cytosol. rxn11972, no gene assigned.

Genes: P_canaliculata_contig4470_16765_1, P_canaliculata_contig8332_22133_1, P_canaliculata_contig301_13540_1